Citrate cycle (TCA cycle) - Lentzea guizhouensis
KEGG pathway led00020
Organism: Lentzea guizhouensis (Prokaryotes > Bacteria > Actinomycetota > Lentzea)
Derived from the reference map by orthology, which does not show that the pathway is active here.
Class: Metabolism > Carbohydrate metabolism

Citrate cycle (TCA cycle, Krebs cycle) (module M00009, complete in this genome)
1. Acetyl-CoA + Oxaloacetate <=> Citrate. Citrate + CoA <=> Acetyl-CoA + H2O + Oxaloacetate (R00351, EC 2.3.3.1). Catalysed by citrate synthase: BBK82_28555, BBK82_28560, BBK82_11235, BBK82_44525.
2. Citrate <=> Isocitrate. Citrate <=> cis-Aconitate + H2O (R01325, EC 4.2.1.3). Catalysed by aconitate hydratase: acnA (BBK82_45705). Then: Isocitrate <=> cis-Aconitate + H2O (R01900, EC 4.2.1.3). Catalysed by aconitate hydratase: acnA. Alternatively: Citrate <=> Isocitrate (R01324, EC 4.2.1.3). Catalysed by aconitate hydratase: acnA.
3. Isocitrate => 2-Oxoglutarate. Isocitrate + NADP+ <=> Oxalosuccinate + NADPH + H+ (R01899, EC 1.1.1.42). Catalysed by isocitrate dehydrogenase: BBK82_18410. Then: Oxalosuccinate <=> 2-Oxoglutarate + CO2 (R00268, EC 1.1.1.42). Catalysed by isocitrate dehydrogenase: BBK82_18410. Alternatively: Isocitrate + NADP+ <=> 2-Oxoglutarate + CO2 + NADPH + H+ (R00267, EC 1.1.1.42). Catalysed by isocitrate dehydrogenase: BBK82_18410.
4. 2-Oxoglutarate + Enzyme N6-(lipoyl)lysine => [Dihydrolipoyllysine-residue succinyltransferase] S-succinyldihydrolipoyllysine. 2-Oxoglutarate + Thiamin diphosphate <=> 3-Carboxy-1-hydroxypropyl-ThPP + CO2 (R00621, EC 1.2.4.2). Catalysed by multifunctional 2-oxoglutarate metabolism enzyme: kgd (BBK82_19675). Then: 3-Carboxy-1-hydroxypropyl-ThPP + Enzyme N6-(lipoyl)lysine <=> [Dihydrolipoyllysine-residue succinyltransferase] S-succinyldihydrolipoyllysine + Thiamin diphosphate (R03316, EC 1.2.4.2). Catalysed by multifunctional 2-oxoglutarate metabolism enzyme: kgd. Alternatively: 2-Oxoglutarate + Enzyme N6-(lipoyl)lysine <=> [Dihydrolipoyllysine-residue succinyltransferase] S-succinyldihydrolipoyllysine + CO2 (R01700, EC 1.2.4.2). Catalysed by multifunctional 2-oxoglutarate metabolism enzyme: kgd.
5. [Dihydrolipoyllysine-residue succinyltransferase] S-succinyldihydrolipoyllysine <=> Succinyl-CoA + Enzyme N6-(dihydrolipoyl)lysine. Succinyl-CoA + Enzyme N6-(dihydrolipoyl)lysine <=> CoA + [Dihydrolipoyllysine-residue succinyltransferase] S-succinyldihydrolipoyllysine (R02570, EC 2.3.1.61). Catalysed by multifunctional 2-oxoglutarate metabolism enzyme: kgd.
6. Enzyme N6-(dihydrolipoyl)lysine <=> Enzyme N6-(lipoyl)lysine. Enzyme N6-(dihydrolipoyl)lysine + NAD+ <=> Enzyme N6-(lipoyl)lysine + NADH + H+ (R07618, EC 1.8.1.4). Catalysed by dihydrolipoyl dehydrogenase: BBK82_02395, BBK82_20590.
- Alternative to steps 4-5: 2-Oxoglutarate <=> Succinyl-CoA. 2 Reduced ferredoxin + Succinyl-CoA + CO2 + 2 H+ <=> 2 Oxidized ferredoxin + 2-Oxoglutarate + CoA (R01197, EC 1.2.7.11, 1.2.7.3). Catalysed by 2-oxoglutarate/2-oxoacid ferredoxin oxidoreductase subunit alpha: BBK82_17215; 2-oxoglutarate/2-oxoacid ferredoxin oxidoreductase subunit beta: BBK82_17210.
7. Succinyl-CoA <=> Succinate. ATP + Succinate + CoA <=> ADP + Orthophosphate + Succinyl-CoA (R00405, EC 6.2.1.5). Catalysed by succinyl-CoA synthetase alpha subunit: BBK82_32320, BBK82_18155; succinyl-CoA synthetase beta subunit: BBK82_32325, BBK82_18150.
8. Succinate <=> Fumarate. Quinone + Succinate <=> Hydroquinone + Fumarate (R02164, EC 1.3.5.1). Catalysed by succinate dehydrogenase flavoprotein subunit: BBK82_00160, BBK82_01925, BBK82_18520; succinate dehydrogenase iron-sulfur subunit: BBK82_01920, BBK82_18515; succinate dehydrogenase cytochrome b subunit: BBK82_18530; succinate dehydrogenase membrane anchor subunit: BBK82_18525.
9. Fumarate <=> (S)-Malate. (S)-Malate <=> Fumarate + H2O (R01082, EC 4.2.1.2). Catalysed by fumarate hydratase, class I: BBK82_01490; fumarate hydratase, class II: aspA (BBK82_09915).
10. (S)-Malate <=> Oxaloacetate. (S)-Malate + NAD+ <=> Oxaloacetate + NADH + H+ (R00342, EC 1.1.1.37). Catalysed by malate dehydrogenase: BBK82_18295.

Further reactions
- Pyruvate <=> Acetyl-CoA. 2 Reduced ferredoxin + Acetyl-CoA + CO2 + 2 H+ <=> 2 Oxidized ferredoxin + Pyruvate + CoA (R01196, EC 1.2.7.11). Catalysed by 2-oxoglutarate/2-oxoacid ferredoxin oxidoreductase subunit alpha: BBK82_17215; 2-oxoglutarate/2-oxoacid ferredoxin oxidoreductase subunit beta: BBK82_17210.
- Pyruvate + Thiamin diphosphate => 2-(alpha-Hydroxyethyl)thiamine diphosphate. Pyruvate + Thiamin diphosphate <=> 2-(alpha-Hydroxyethyl)thiamine diphosphate + CO2 (R00014, EC 1.2.4.1). Catalysed by pyruvate dehydrogenase E1 component: BBK82_02720.
- 2-(alpha-Hydroxyethyl)thiamine diphosphate + Enzyme N6-(lipoyl)lysine <=> [Dihydrolipoyllysine-residue acetyltransferase] S-acetyldihydrolipoyllysine + Thiamin diphosphate (R03270, EC 1.2.4.1). Catalysed by pyruvate dehydrogenase E1 component: BBK82_02720.
- Oxaloacetate => Phosphoenolpyruvate. GTP + Oxaloacetate <=> GDP + Phosphoenolpyruvate + CO2 (R00431, EC 4.1.1.32). Catalysed by phosphoenolpyruvate carboxykinase (GTP): BBK82_15085.
- Oxaloacetate => Phosphoenolpyruvate. ITP + Oxaloacetate <=> IDP + Phosphoenolpyruvate + CO2 (R00726, EC 4.1.1.32). Catalysed by phosphoenolpyruvate carboxykinase (GTP): BBK82_15085.
- Pyruvate => Oxaloacetate. ATP + Pyruvate + HCO3- <=> ADP + Orthophosphate + Oxaloacetate (R00344, EC 6.4.1.1). Catalysed by pyruvate carboxylase: BBK82_21675.

Modules complete in this genome
- Citrate cycle, first carbon oxidation, oxaloacetate => 2-oxoglutarate (M00010)
- Citrate cycle, second carbon oxidation, 2-oxoglutarate => oxaloacetate (M00011)
- Gluconeogenesis, oxaloacetate => fructose-6P (M00003)
- Citrate cycle (TCA cycle, Krebs cycle) (M00009)
